NAD(+) biosynthesis in Paragemmobacter kunshanensis

Class: Cofactor biosynthesis. Proteins placed by automatic annotation (unreviewed entries).

Sub-pathway: nicotinate D-ribonucleotide from nicotinate
Step 1 of 1: nicotinate phosphoribosyltransferase (EC 6.3.4.21). Genes: pncB (G5V65_04320, A0A6M1TQI7)
  5-phospho-alpha-D-ribose 1-diphosphate + nicotinate + ATP + H2O = nicotinate beta-D-ribonucleotide + ADP + phosphate + diphosphate [RHEA:36163]

Sub-pathway: deamido-NAD(+) from nicotinate D-ribonucleotide
Step 1 of 1: nicotinate-nucleotide adenylyltransferase (EC 2.7.7.18). Genes: nadD (G5V65_15235, A0A6M1TVT1)
  nicotinate beta-D-ribonucleotide + ATP + H(+) = deamido-NAD(+) + diphosphate [RHEA:22860]

Sub-pathway: NAD(+) from deamido-NAD(+) (L-Gln route)
Step 1 of 1: NAD(+) synthase (glutamine-hydrolyzing) (EC 6.3.5.1). Genes: nadE (G5V65_12845, A0A6M1TY80)
  deamido-NAD(+) + L-glutamine + ATP + H2O = L-glutamate + AMP + diphosphate + NAD(+) + H(+) [RHEA:24384]

Sub-pathway: quinolinate from L-kynurenine
Step 2 of 3: kynureninase (EC 3.7.1.3). Genes: kynU (G5V65_16690, A0A6M1UAZ9)
  L-kynurenine + H2O = anthranilate + L-alanine + H(+) [RHEA:16813]
  3-hydroxy-L-kynurenine + H2O = 3-hydroxyanthranilate + L-alanine + H(+) [RHEA:25143]
